MapMan bin: RNA processing > RNA modification > mRNA methylation > adenosine N6-methylation > adenosine N6-methyltransferase complex > component MTB
Species: Tripterygium wilfordii
Database: MapMan bin assignment (PLAZA 5.0)
Identifier: 16.5.8.1.1.2
Parent bin: RNA processing > RNA modification > mRNA methylation > adenosine N6-methylation > adenosine N6-methyltransferase complex

Genes assigned to this bin (2):
- TWI14G0968
- TWI39G1086
